Pentose and glucuronate interconversions - Tsukamurella tyrosinosolvens
KEGG pathway tsm00040
Organism: Tsukamurella tyrosinosolvens (Prokaryotes > Bacteria > Actinomycetota > Tsukamurella)
Derived from the reference map by orthology, which does not show that the pathway is active here.
Class: Metabolism > Carbohydrate metabolism

## Reactions
UDP-glucose <=> UDP-glucuronate. UDP-glucose + H2O + 2 NAD+ <=> UDP-glucuronate + 2 NADH + 2 H+ (R00286, EC 1.1.1.22). Catalysed by UDPglucose 6-dehydrogenase: ASU32_17010.
Xylitol <=> D-Xylulose. Xylitol + NAD+ <=> D-Xylulose + NADH + H+ (R01896, EC 1.1.1.14). Catalysed by L-iditol 2-dehydrogenase: ASU32_13335.
D-Xylulose <=> D-Xylulose 5-phosphate. ATP + D-Xylulose <=> ADP + D-Xylulose 5-phosphate (R01639, EC 2.7.1.17). Catalysed by xylulokinase: ASU32_13325.
D-Glucose 1-phosphate => UDP-glucose. UTP + D-Glucose 1-phosphate <=> Diphosphate + UDP-glucose (R00289, EC 2.7.7.9). Catalysed by UTP--glucose-1-phosphate uridylyltransferase: ASU32_05125.
2,5-Dioxopentanoate => 2-Oxoglutarate. 2,5-Dioxopentanoate + NADP+ + H2O <=> 2-Oxoglutarate + NADPH + H+ (R00264, EC 1.2.1.26). Catalysed by 2,5-dioxopentanoate dehydrogenase: ASU32_19240.
D-Ribulose 5-phosphate <=> D-Xylulose 5-phosphate (R01529, EC 5.1.3.1). Catalysed by ribulose-phosphate 3-epimerase: ASU32_14165.

## Compounds on the reference map, across all species
Pyruvate; 2-Oxoglutarate; UDP-glucose; D-Glucose 1-phosphate; Glycerone phosphate; Glycerol; UDP-glucuronate; D-Xylose; D-Glucuronate; D-Ribulose 5-phosphate; 2-Dehydro-3-deoxy-D-gluconate; D-Arabinose; D-Xylulose 5-phosphate; L-Arabinose; Glycolaldehyde; D-Ribulose; D-Xylulose; L-Xylulose; D-Galacturonate; Xylitol; 2,5-Dioxopentanoate; Pectate; Ribitol; D-Lyxose; D-Xylonate; L-Ribulose; D-Mannonate; L-Arabitol; D-Tagaturonate; 3-Dehydro-L-gulonate; Pectin; CDP-ribitol; L-Gulonate; D-Altronate; D-Fructuronate; D-Ribitol 5-phosphate; L-Ribulose 5-phosphate; L-Lyxose; D-Arabitol; D-Xylonolactone; Digalacturonate; L-Glyceraldehyde; D-Xylono-1,4-lactone; beta-D-Glucuronoside; L-Xylulose 5-phosphate; 2-Dehydro-3-deoxy-D-xylonate; 5-Dehydro-4-deoxy-D-glucuronate; (4S)-4,6-Dihydroxy-2,5-dioxohexanoate; (4R,5S)-4,5,6-Trihydroxy-2,3-dioxohexanoate; D-Glucuronate 1-phosphate; L-Xylonate; L-Lyxonate; 4-(4-Deoxy-alpha-D-gluc-4-enuronosyl)-D-galacturonate; L-Xylulose 1-phosphate; 3-Dehydro-L-gulonate 6-phosphate; L-Galactonate; 2-Dehydro-3-deoxy-L-galactonate; 3,6-Anhydro-alpha-L-galactopyranose; 3,6-Anhydro-L-galactonate; D-Ribulose 1-phosphate; 4-Deoxy-L-threo-hex-4-enopyranuronate

## Related pathways
Glycolysis / Gluconeogenesis; Citrate cycle (TCA cycle); Pentose phosphate pathway; Galactose metabolism; Ascorbate and aldarate metabolism; Amino sugar and nucleotide sugar metabolism; Glycerolipid metabolism; Inositol phosphate metabolism; Riboflavin metabolism
